Predicted complex BPIFA1-DMBT1-MUC5B-PIGR and others
Organism: Homo sapiens
Complex Portal accession: CPX-11921

Components:
PIGR (Polymeric immunoglobulin receptor, UniProt P01833)
ZG16B (Pancreatic adenocarcinoma up-regulated factor, UniProt Q96DA0)
MUC5B (Mucin-5B, UniProt Q9HC84)
BPIFA1 (BPI fold-containing family A member 1, UniProt Q9NP55)
DMBT1 (Scavenger receptor cysteine-rich domain-containing protein DMBT1, UniProt Q9UGM3)

hu.MAP: huMAP3_00693.1
Evidence: machine learning method evidence used in automatic assertion (ECO:0008004)